Riboflavin biosynthesis in Actinomadura macrotermitis

Class: Cofactor biosynthesis. Proteins placed by automatic annotation (unreviewed entries).

Sub-pathway: 2-hydroxy-3-oxobutyl phosphate from D-ribulose 5-phosphate
Step 1 of 1: 3,4-dihydroxy-2-butanone-4-phosphate synthase (EC 4.1.99.12). Genes: ribBA_3 (ACRB68_62590, A0A7K0C3Z8)
  D-ribulose 5-phosphate = (2S)-2-hydroxy-3-oxobutyl phosphate + formate + H(+) [RHEA:18457]
Step 1 of 1: 3,4-dihydroxy-2-butanone-4-phosphate synthase (EC 4.1.99.12); GTP cyclohydrolase II (EC 3.5.4.25). Genes: ribBA_1 (ACRB68_04290, A0A7K0BMJ1)
  D-ribulose 5-phosphate = (2S)-2-hydroxy-3-oxobutyl phosphate + formate + H(+) [RHEA:18457]
  GTP + 4 H2O = 2,5-diamino-6-hydroxy-4-(5-phosphoribosylamino)-pyrimidine + formate + 2 phosphate + 3 H(+) [RHEA:23704]

Sub-pathway: 5-amino-6-(D-ribitylamino)uracil from GTP
Step 1 of 4: GTP cyclohydrolase II (EC 3.5.4.25). Genes: ribBA_2 (ACRB68_16450, A0A7K0BQZ9)
  GTP + 4 H2O = 2,5-diamino-6-hydroxy-4-(5-phosphoribosylamino)-pyrimidine + formate + 2 phosphate + 3 H(+) [RHEA:23704]

Sub-pathway: riboflavin from 2-hydroxy-3-oxobutyl phosphate and 5-amino-6-(D-ribitylamino)uracil
Step 1 of 2: 6,7-dimethyl-8-ribityllumazine synthase (EC 2.5.1.78). Genes: ribH (ACRB68_04280, A0A7K0BMJ5)
  (2S)-2-hydroxy-3-oxobutyl phosphate + 5-amino-6-(D-ribitylamino)uracil = 6,7-dimethyl-8-(1-D-ribityl)lumazine + phosphate + 2 H2O + H(+) [RHEA:26152]
